MapMan bin: External stimuli response > pathogen > defense mechanisms > systemic acquired resistance (SAR)
Species: Carpinus fangiana
Database: MapMan bin assignment (PLAZA 5.0)
Identifier: 26.9.3.1
Parent bin: External stimuli response > pathogen > defense mechanisms
Child terms with annotated genes: External stimuli response > pathogen > defense mechanisms > systemic acquired resistance (SAR) > regulatory protein (NPR1) (1); External stimuli response > pathogen > defense mechanisms > systemic acquired resistance (SAR) > NPR1-interactive transcription factor (TGA) (2); External stimuli response > pathogen > defense mechanisms > systemic acquired resistance (SAR) > regulatory protein (CBP60/SARD) (6); External stimuli response > pathogen > defense mechanisms > systemic acquired resistance (SAR) > pipecolic acid metabolism (9)

External stimuli response > pathogen > defense mechanisms > systemic acquired resistance (SAR) > regulatory protein (NPR1) (1):
- Cfa003065

External stimuli response > pathogen > defense mechanisms > systemic acquired resistance (SAR) > NPR1-interactive transcription factor (TGA) (2):
- Cfa010942
- Cfa020003

External stimuli response > pathogen > defense mechanisms > systemic acquired resistance (SAR) > regulatory protein (CBP60/SARD) (6):
Cfa000359, Cfa006681, Cfa013518, Cfa019075, Cfa019744, Cfa020853

External stimuli response > pathogen > defense mechanisms > systemic acquired resistance (SAR) > pipecolic acid metabolism (9):
Cfa016299, Cfa005635, Cfa013284, Cfa016297, Cfa013287, Cfa013285, Cfa016296, Cfa015936, Cfa013283
